Vitamin digestion and absorption - Rhodamnia argentea (silver malletwood)
KEGG pathway rarg04977
Organism: Rhodamnia argentea (silver malletwood) (Eukaryotes > Plants > Eudicots > Myrtle family)
Projected from a reference pathway through KEGG orthologs, so not all of it need apply to this organism.
Class: Organismal Systems > Digestive system

Genes:
115745747: LIMR family protein At5g01460 [K14617]
115738993: nucleobase-ascorbate transporter 11 [K14611]
